Shigellosis - Pantoea alfalfae
KEGG pathway palf05131
Organism: Pantoea alfalfae (Prokaryotes > Bacteria > Enterobacteria > Pantoea)
Projected from a reference pathway through KEGG orthologs, so not all of it need apply to this organism.
Class: Human Diseases > Infectious disease: bacterial

Shigellosis, or bacillary dysentery, is an intestinal infection caused by Shigella, a genus of enterobacteria. Shigella are potential food-borne pathogens that are capable of colonizing the intestinal epithelium by exploiting epithelial-cell functions and circumventing the host innate immune response. During basolateral entry into the host-cell cytoplasm, Shigella deliver a subset of effectors into the host cells through the type III secretion system. The effectors induce membrane ruffling through the stimulation of the Rac1-WAVE-Arp2/3 pathway, enabling bacterial entry into the epithelial cells. During multiplication within the cells, Shigella secrete another subset of effectors. VirG induces actin polymerization at one pole of the bacteria, allowing the bacteria to spread intracellularly and to infect adjacent cells. OspF, OspG and IpaH(9.8) downregulate the production of proinflammatory cytokines such as IL-8, helping bacteria circumvent the innate immune response.

Genes:
* K6R05_07795: FliC/FljB family flagellin [K02406]
* K6R05_20085: flagellin [K02406]
* K6R05_03840: fimbrial protein [K07345]
* K6R05_03855: fimbrial protein [K07345]
* K6R05_05760: fimbrial protein [K07345]
* K6R05_09575: type 1 fimbrial protein [K07345]
* K6R05_19960: type 1 fimbrial protein [K07345]
* K6R05_19975: type 1 fimbrial protein [K07345]
* K6R05_21470: fimbrial protein [K07345]
* K6R05_21485: fimbrial protein [K07345]
